Organism: Catellatospora methionotrophica. Proteins placed by automatic annotation (unreviewed entries).

Sub-pathway: AMP from ADP
Step 1 of 1: adenylate kinase (EC 2.7.4.3). Genes: adk_1 (Cme02nite_10140, A0A8J3L5V9), adk_2 (Cme02nite_15840, A0A8J3L6T7)
  AMP + ATP = 2 ADP [RHEA:12973]

Sub-pathway: AMP from adenine
Step 1 of 1: adenine phosphoribosyltransferase (EC 2.4.2.7). Genes: apt (Cme02nite_57590, A0A8J3LAL8)
  AMP + diphosphate = 5-phospho-alpha-D-ribose 1-diphosphate + adenine [RHEA:16609]

Pathway: AMP biosynthesis via salvage pathway (purine metabolism) in Catellatospora methionotrophica.
